# Homologous recombination - Subdoligranulum variabile
KEGG pathway svj03440
Organism: Subdoligranulum variabile (Prokaryotes > Bacteria > Clostridia > Subdoligranulum)
Derived from the reference map by orthology, which does not show that the pathway is active here.
Class: Genetic Information Processing > Replication and repair

[Genes]
NQ490_12185: single-stranded DNA-binding protein [K03111]
recR (NQ490_00640): recombination mediator RecR [K06187]
recA (NQ490_03900): recombinase RecA [K03553]
polA (NQ490_10550): DNA polymerase I [K02335; EC 2.7.7.7]
ruvA (NQ490_04140): Holliday junction branch migration protein RuvA [K03550]
ruvB (NQ490_04135): Holliday junction branch migration DNA helicase RuvB [K03551; EC 5.6.2.4]
ruvC (NQ490_04145): crossover junction endodeoxyribonuclease RuvC [K01159; EC 3.1.21.10]
NQ490_06780: putative DNA binding domain-containing protein [K03655; EC 5.6.2.4]
NQ490_10785: putative DNA binding domain-containing protein [K03655; EC 5.6.2.4]
recG (NQ490_13310): ATP-dependent DNA helicase RecG [K03655; EC 5.6.2.4]
NQ490_14465: DNA polymerase III subunit alpha [K02337; EC 2.7.7.7]
NQ490_13710: PolC-type DNA polymerase III [K03763; EC 2.7.7.7]
